Urea degradation in Aspergillus bombycis

Class: Nitrogen metabolism. Proteins placed by automatic annotation (unreviewed entries).

Sub-pathway: CO(2) and NH(3) from urea (urease route)
Step 1 of 1: urease (EC 3.5.1.5). Genes: ABOM_002232 (A0A1F8ABM6)
  urea + 2 H2O + H(+) = hydrogencarbonate + 2 NH4(+) [RHEA:20557]
